EMBL GEMs Pimelobacter simplex VKM Ac 2033D: Purine and Pyrimidine Biosynthesis
Organism: Pimelobacter simplex VKM Ac 2033D
20 reactions and 20 genes.
The model file names no subsystems; reactions are grouped by the subsystem or pathway that their identifiers have in BiGG, VMH, KEGG or MetaCyc, so a group may be only a fragment of its pathway.

- L-Aspartate + GTP + IMP -> N6-(1,2-Dicarboxyethyl)-AMP + GDP + 2 H+ + Phosphate in the cytosol. Adenylosuccinate synthase (EC 6.3.4.4), encoded by KR76_RS23525.
- N6-(1,2-Dicarboxyethyl)-AMP <-> AMP + Fumarate in the cytosol. Adenylsuccinate lyase (EC 4.3.2.2), encoded by purB.
- (S)-2-[5-Amino-1-(5-phospho-D-ribosyl)imidazole-4-carboxamido]succinate <-> 5-Amino-1-(5-Phospho-D-ribosyl)imidazole-4-carboxamide + Fumarate in the cytosol. Adenylosuccinate lyase (EC 4.3.2.2), encoded by purB.
- 10-Formyltetrahydrofolate + 5-Amino-1-(5-Phospho-D-ribosyl)imidazole-4-carboxamide <-> 5-Formamido-1-(5-phospho-D-ribosyl)imidazole-4-carboxamide + 5,6,7,8-Tetrahydrofolate in the cytosol. Phosphoribosylaminoimidazolecarboxamide formyltransferase (EC 2.1.2.3), encoded by purH.
- H2O + IMP <-> 5-Formamido-1-(5-phospho-D-ribosyl)imidazole-4-carboxamide in the cytosol. IMP cyclohydrolase (EC 3.5.4.10), encoded by purH.
- 10-Formyltetrahydrofolate + N1-(5-Phospho-D-ribosyl)glycinamide <-> N2-Formyl-N1-(5-phospho-D-ribosyl)glycinamide + H+ + 5,6,7,8-Tetrahydrofolate in the cytosol. Phosphoribosylglycinamide formyltransferase (EC 2.1.2.2), encoded by purN.
- ATP + N2-Formyl-N1-(5-phospho-D-ribosyl)glycinamide + L-Glutamine + H2O -> ADP + 2-(Formamido)-N1-(5-phospho-D-ribosyl)acetamidine + L-Glutamate + H+ + Phosphate in the cytosol. Phosphoribosylformylglycinamidine synthase (EC 6.3.5.3), encoded by purL and purQ.
- ATP + 2-(Formamido)-N1-(5-phospho-D-ribosyl)acetamidine -> ADP + 5-amino-1-(5-phospho-D-ribosyl)imidazole + 2 H+ + Phosphate in the cytosol. Phosphoribosylaminoimidazole synthase (EC 6.3.3.1), encoded by WP_038685331.1.
- L-Aspartate + Carbamoyl phosphate -> N-Carbamoyl-L-aspartate + H+ + Phosphate in the cytosol. Aspartate carbamoyltransferase (EC 2.1.3.2), encoded by KR76_RS14675.
- (S)-Dihydroorotate + H2O <-> N-Carbamoyl-L-aspartate + H+ in the cytosol. Dihydroorotase (EC 3.5.2.3), encoded by KR76_RS14670.
- ATP + L-Glutamine + H2O + UTP -> ADP + CTP + L-Glutamate + 2 H+ + Phosphate in the cytosol. CTP synthase (glutamine) (EC 6.3.4.2), encoded by pyrG.
- (S)-Dihydroorotate + Ubiquinone-8 -> Orotate + Ubiquinol-8 in the cytosol. Dihydoorotic acid dehydrogenase (quinone8), encoded by WP_082003970.1.
- Orotidine 5'-phosphate + Diphosphate <-> Orotate + 5-Phospho-alpha-D-ribose 1-diphosphate in the cytosol. Orotate phosphoribosyltransferase (EC 2.4.2.10), encoded by WP_082004027.1.
- L-Glutamine + H2O + 5-Phospho-alpha-D-ribose 1-diphosphate -> L-Glutamate + Diphosphate + 5-Phospho-beta-D-ribosylamine in the cytosol. Glutamine phosphoribosyldiphosphate amidotransferase (EC 2.4.2.14), encoded by hisH or WP_052139023.1.
- ATP + Glycine + 5-Phospho-beta-D-ribosylamine <-> ADP + N1-(5-Phospho-D-ribosyl)glycinamide + H+ + Phosphate in the cytosol. Phosphoribosylglycinamide synthase (EC 6.3.4.13), encoded by purD.
- (S)-Dihydroorotate + Menaquinone 8 -> Menaquinol 8 + Orotate in the cytosol. Dihydroorotic acid (menaquinone-8), encoded by WP_082003970.1.
- H2O + IMP + NAD+ -> H+ + NADH + Xanthosine 5'-phosphate in the cytosol. IMP dehydrogenase (EC 1.1.1.205), encoded by KR76_RS06760 or KR76_RS10045.
- ATP + L-Glutamine + H2O + Xanthosine 5'-phosphate -> AMP + L-Glutamate + GMP + 2 H+ + Diphosphate in the cytosol. GMP synthase (EC 6.3.5.2), encoded by guaA.
- H+ + Orotidine 5'-phosphate -> CO2 + UMP in the cytosol. Orotidine-5'-phosphate decarboxylase (EC 4.1.1.23), encoded by pyrF.
- 5-amino-1-(5-phospho-D-ribosyl)imidazole-4-carboxylate + L-Aspartate + ATP -> (S)-2-[5-Amino-1-(5-phospho-D-ribosyl)imidazole-4-carboxamido]succinate + ADP + H+ + Phosphate in the cytosol. Phosphoribosylaminoimidazolesuccinocarboxamide synthase (EC 6.3.2.6), encoded by KR76_RS23435.

Genes: purB, KR76_RS23525, purH, KR76_RS14675, pyrG, WP_082003970.1, KR76_RS14670, purN, hisH, WP_052139023.1, guaA, KR76_RS06760, KR76_RS10045, pyrF, WP_082004027.1, purD, WP_038685331.1, KR76_RS23435, purL, purQ